# Chromatin organisation > nucleosome remodeling > SWI/SNF chromatin remodeling complexes > MINU-associated complex > SMARCC component *(SWI3A/B)

Organism: Solanum tuberosum
Source: MapMan bin assignment (Mercator4 v7, UniTato)

Genes assigned to this bin (5):
Soltu.DM.01G049290, Soltu.DM.03G020200, Soltu.DM.04G038000, Soltu.DM.06G017020, Soltu.DM.06G017030

Identifier: 11.4.1.4.2
Parent bin: Chromatin organisation > nucleosome remodeling > SWI/SNF chromatin remodeling complexes > MINU-associated complex
